Pathway: Riboflavin metabolism - Neofusicoccum parvum
KEGG pathway npa00740
Organism: Neofusicoccum parvum (Eukaryotes > Fungi > Ascomycetes > Dothideomycetes)
Derived from the reference map by orthology, which does not show that the pathway is active here.
Class: Metabolism > Metabolism of cofactors and vitamins

Riboflavin biosynthesis, plants and bacteria, GTP => riboflavin/FMN/FAD (module M00125, partly present):
(1) GTP => 2,5-Diamino-6-(5-phospho-D-ribosylamino)pyrimidin-4(3H)-one. GTP + 4 H2O <=> Formate + 2,5-Diamino-6-(5-phospho-D-ribosylamino)pyrimidin-4(3H)-one + 2 Orthophosphate (R00425, EC 3.5.4.25). Catalysed by GTP cyclohydrolase II: UCRNP2_3527.
(2) 2,5-Diamino-6-(5-phospho-D-ribosylamino)pyrimidin-4(3H)-one => 5-Amino-6-(5'-phosphoribosylamino)uracil. Reaction R03459. No gene is listed for this step.
(3) 5-Amino-6-(5'-phosphoribosylamino)uracil => 5-Amino-6-(5'-phospho-D-ribitylamino)uracil. Reaction R03458. No gene is listed for this step.
(4) 5-Amino-6-(5'-phospho-D-ribitylamino)uracil => 5-Amino-6-(1-D-ribitylamino)uracil. Reaction R07280. No gene is listed for this step.
(5) New starting compound: D-Ribulose 5-phosphate => L-3,4-Dihydroxybutan-2-one 4-phosphate. D-Ribulose 5-phosphate <=> L-3,4-Dihydroxybutan-2-one 4-phosphate + Formate (R07281, EC 4.1.99.12). Catalysed by 3,4-dihydroxy 2-butanone 4-phosphate synthase: UCRNP2_6687.
(6) 5-Amino-6-(1-D-ribitylamino)uracil + L-3,4-Dihydroxybutan-2-one 4-phosphate => 6,7-Dimethyl-8-(D-ribityl)lumazine. 5-Amino-6-(1-D-ribitylamino)uracil + L-3,4-Dihydroxybutan-2-one 4-phosphate <=> 6,7-Dimethyl-8-(D-ribityl)lumazine + 2 H2O + Orthophosphate (R04457, EC 2.5.1.78). Catalysed by 6,7-dimethyl-8-ribityllumazine synthase: UCRNP2_10140.
(7) 6,7-Dimethyl-8-(D-ribityl)lumazine => Riboflavin. 2 6,7-Dimethyl-8-(D-ribityl)lumazine <=> Riboflavin + 5-Amino-6-(1-D-ribitylamino)uracil (R00066, EC 2.5.1.9). Catalysed by riboflavin synthase: UCRNP2_5795.
(8) Riboflavin => FMN. ATP + Riboflavin <=> ADP + FMN (R00549, EC 2.7.1.26). Catalysed by riboflavin kinase: UCRNP2_9490.
(9) FMN => FAD. ATP + FMN <=> Diphosphate + FAD (R00161, EC 2.7.7.2). Catalysed by FAD synthetase: UCRNP2_8384.

Further reactions:
  FMN => Riboflavin. FMN + H2O <=> Riboflavin + Orthophosphate (R00548, EC 3.1.3.2). Catalysed by acid phosphatase: UCRNP2_1493, UCRNP2_875, UCRNP2_13, UCRNP2_5217; low molecular weight phosphotyrosine protein phosphatase: UCRNP2_5481.
  Dimethylallyl phosphate + Reduced FMN => Prenylated FMNH2. Dimethylallyl phosphate + Reduced FMN <=> Prenylated FMNH2 + Orthophosphate (R11225, EC 2.5.1.129). Catalysed by flavin prenyltransferase: UCRNP2_4414.
